Cell cycle organisation > DNA replication > elongation > DNA-tracking platform > PCNA sliding clamp loader complex > component RFC1
Secale cereale, MapMan bin assignment (PLAZA 5.0)

Identifier: 13.2.3.4.2.1
Parent bin: Cell cycle organisation > DNA replication > elongation > DNA-tracking platform > PCNA sliding clamp loader complex

Genes assigned to this bin (2):
- GWHGASIY040307
- GWHGASIY040308
